Carbohydrate-active enzymes of one genome, by CAZy family (locus or protein name [GenBank protein]).
Glycoside Hydrolases (GH) in 27 proteins; GlycosylTransferases (GT) in 18 proteins; Carbohydrate Esterases (CE) in 2 proteins; Carbohydrate-Binding Modules (CBM) in 7 proteins

GH1
  ACGCYP_01180 [XIF21751.1]
  ACGCYP_08780 [XIF21342.1]
  ACGCYP_09315 (LacG) [XIF21445.1]
  ACGCYP_01705 [XIF21849.1]
GH8
  ACGCYP_09570 [XIF21493.1]
GH13
  ACGCYP_08830 [XIF21351.1]
  ACGCYP_06910 (TreC) [XIF20992.1]
  ACGCYP_02125 (GtfA) [XIF21931.1]
  ACGCYP_02115 (DexB) [XIF21929.1]
GH23
  ACGCYP_01275 [XIF21768.1]
GH25
  ACGCYP_02905 [XIF22079.1]
  ACGCYP_02985 [XIF22094.1]
GH31
  ACGCYP_05760 [XIF20794.1]
GH32
  ACGCYP_05870 [XIF20813.1]
  ACGCYP_07750 [XIF21151.1]
GH36
  ACGCYP_02145 [XIF21935.1]
GH66
  ACGCYP_06890 (DexA) [XIF22471.1]
GH68
  ACGCYP_06960 [XIF21000.1]
GH70
  ACGCYP_01600 (GtfC) (fragment) [XIF21830.1]
  ACGCYP_01595 (GtfB) (fragment) [XIF21829.1]
  ACGCYP_02025 (GtfD) [XIF21911.1]
GH73
  ACGCYP_05880 [XIF20815.1]
GH77
  ACGCYP_08965 (MalQ) [XIF21378.1]
GHnc
  ACGCYP_06350 [XIF20895.1]
GT2
  ACGCYP_02355 [XIF21973.1]
  ACGCYP_02395 [XIF21981.1]
  ACGCYP_02360 [XIF21974.1]
  ACGCYP_02380 [XIF21978.1]
  ACGCYP_06690 [XIF20955.1]
  ACGCYP_09565 [XIF21492.1]
GT4
  ACGCYP_02400 (Cps2T) [XIF21982.1]
  ACGCYP_08840 [XIF21353.1]
  ACGCYP_08835 [XIF21352.1]
GT5
  ACGCYP_09090 (GlgA) [XIF21403.1]
GT8
  ACGCYP_01470 [XIF21806.1]
GT28
  ACGCYP_03615 [XIF22214.1]
GT35
  ACGCYP_09095 [XIF21404.1]
  ACGCYP_08970 [XIF21379.1]
GT51
  ACGCYP_07345 (Pbp2A) [XIF21073.1]
  ACGCYP_07155 (Pbp1B) [XIF21038.1]
GT119
  ACGCYP_00370 [XIF21600.1]
  ACGCYP_02885 (FtsW) [XIF22075.1]
CE4
  ACGCYP_03305 [XIF22154.1]
CE9
  ACGCYP_04155 (NagA) [XIF22316.1]
CBM41+CBM48+GH13
  ACGCYP_09070 (PulA) [XIF21399.1]
CBM48+GH13
  ACGCYP_09075 (GlgB) [XIF21400.1]
CBM50
  ACGCYP_04485 [XIF22377.1]
  ACGCYP_02640 [XIF22029.1]
  ACGCYP_06345 [XIF20894.1]
CBM66+GH32+CBM66
  ACGCYP_05875 (FruA) [XIF20814.1]

The entry described above is Streptococcus mutans GDP01.